Phosphatidylglycerol biosynthesis in Pandoraea communis

Class: Phospholipid metabolism. Proteins placed by automatic annotation (unreviewed entries).

Sub-pathway: phosphatidylglycerol from CDP-diacylglycerol
Step 2 of 2: phosphatidylglycerophosphatase (EC 3.1.3.27). Genes: PCO31111_03102 (A0A5E4W9V5)
  a 1,2-diacyl-sn-glycero-3-phospho-(1'-sn-glycero-3'-phosphate) + H2O = a 1,2-diacyl-sn-glycero-3-phospho-(1'-sn-glycerol) + phosphate [RHEA:33751]
